Organism: Glaciecola punicea ACAM 611. Proteins placed by automatic annotation (unreviewed entries).

Other members. Genes: lspA (GPUN_0285, H5T806)

Pathway: lipoprotein biosynthesis (signal peptide cleavage) (protein modification) in Glaciecola punicea ACAM 611.
